A KEGG organism pathway
Organism: Tepidibacter hydrothermalis (Prokaryotes > Bacteria > Clostridia > Tepidibacter)
Derived from the reference map by orthology, which does not show that the pathway is active here.

Reaction sequence 1 (genes listed for only part of it):
(1) GTP => 2,5-Diamino-6-(5-phospho-D-ribosylamino)pyrimidin-4(3H)-one. GTP + 4 H2O <=> Formate + 2,5-Diamino-6-(5-phospho-D-ribosylamino)pyrimidin-4(3H)-one + 2 Orthophosphate (R00425, EC 3.5.4.25). Catalysed by 3,4-dihydroxy 2-butanone 4-phosphate synthase / GTP cyclohydrolase II: P4S50_02490.
(2) 2,5-Diamino-6-(5-phospho-D-ribosylamino)pyrimidin-4(3H)-one => 5-Amino-6-(5'-phosphoribosylamino)uracil. 2,5-Diamino-6-(5-phospho-D-ribosylamino)pyrimidin-4(3H)-one + H2O <=> 5-Amino-6-(5'-phosphoribosylamino)uracil + Ammonia (R03459, EC 3.5.4.26). Catalysed by diaminohydroxyphosphoribosylaminopyrimidine deaminase / 5-amino-6-(5-phosphoribosylamino)uracil reductase: ribD (P4S50_02480).
(3) 5-Amino-6-(5'-phosphoribosylamino)uracil => 5-Amino-6-(5'-phospho-D-ribitylamino)uracil. 5-Amino-6-(5'-phospho-D-ribitylamino)uracil + NADP+ <=> 5-Amino-6-(5'-phosphoribosylamino)uracil + NADPH + H+ (R03458, EC 1.1.1.193). Catalysed by diaminohydroxyphosphoribosylaminopyrimidine deaminase / 5-amino-6-(5-phosphoribosylamino)uracil reductase: ribD.
(4) 5-Amino-6-(5'-phospho-D-ribitylamino)uracil => 5-Amino-6-(1-D-ribitylamino)uracil. Reaction R07280. No gene is listed for this step.
(5) New starting compound: D-Ribulose 5-phosphate => L-3,4-Dihydroxybutan-2-one 4-phosphate. D-Ribulose 5-phosphate <=> L-3,4-Dihydroxybutan-2-one 4-phosphate + Formate (R07281, EC 4.1.99.12). Catalysed by 3,4-dihydroxy 2-butanone 4-phosphate synthase / GTP cyclohydrolase II: P4S50_02490.
(6) 5-Amino-6-(1-D-ribitylamino)uracil + L-3,4-Dihydroxybutan-2-one 4-phosphate => 6,7-Dimethyl-8-(D-ribityl)lumazine. 5-Amino-6-(1-D-ribitylamino)uracil + L-3,4-Dihydroxybutan-2-one 4-phosphate <=> 6,7-Dimethyl-8-(D-ribityl)lumazine + 2 H2O + Orthophosphate (R04457, EC 2.5.1.78). Catalysed by 6,7-dimethyl-8-ribityllumazine synthase: ribE (P4S50_02495).
(7) 6,7-Dimethyl-8-(D-ribityl)lumazine => Riboflavin. 2 6,7-Dimethyl-8-(D-ribityl)lumazine <=> Riboflavin + 5-Amino-6-(1-D-ribitylamino)uracil (R00066, EC 2.5.1.9). Catalysed by riboflavin synthase: P4S50_02485.
(8) Riboflavin => FMN. ATP + Riboflavin <=> ADP + FMN (R00549, EC 2.7.1.26). Catalysed by riboflavin kinase / FMN adenylyltransferase: P4S50_06515.
(9) FMN => FAD. ATP + FMN <=> Diphosphate + FAD (R00161, EC 2.7.7.2). Catalysed by riboflavin kinase / FMN adenylyltransferase: P4S50_06515.

Further reactions:
  Dimethylallyl diphosphate => Dimethylallyl phosphate. Dimethylallyl diphosphate + H2O <=> Dimethylallyl phosphate + Orthophosphate (R12896, EC 3.6.1.-). Catalysed by ADP-ribose diphosphatase: P4S50_11525.
  Prenol => Dimethylallyl phosphate. Prenol + ATP <=> Dimethylallyl phosphate + ADP (R12897, EC 2.7.1.-). Catalysed by hydroxyethylthiazole kinase: thiM (P4S50_07065), thiM (P4S50_14520).

Name of this pathway: Riboflavin metabolism - Tepidibacter hydrothermalis
KEGG pathway thyr00740
Class: Metabolism > Metabolism of cofactors and vitamins
